Protein sumoylation in Musa acuminata subsp. malaccensis

Class: Protein modification. Proteins placed by automatic annotation (unreviewed entries).

Other members. Genes: Ma05_g07680 (A0A804J210), Ma06_g17090 (A0A804JH74), Ma06_g28740 (A0A804JLK2), Ma06_g34730 (A0A804JNR7), Ma08_g00210 (A0A804K199), Ma09_g04320 (A0A804KFV4), Ma10_g13380 (A0A804KVR7)
